# 676708632 targets

Organism: Sisymbrium irio
Source: PlantRegMap
Method: promoter scan with the factor's binding motif, no further support

Genes with the motif in their promoter (609):
676695666, 676696034, 676697650, 676697726, 676697758, 676698156, 676698362, 676699104, 676699244, 676699368, 676699600, 676699620, 676699658, 676699914, 676700396, 676700692, 676700888, 676701128, 676701238, 676701348, 676701628, 676701946, 676702116, 676702180, 676702186,
676702192, 676702472, 676703388, 676704198, 676704382, 676704528, 676705142, 676705170, 676705226, 676705376, 676705472, 676705584, 676705782, 676705956, 676705976, 676705988, 676706006, 676706082, 676706112, 676706638, 676706674, 676706944, 676707038, 676707048, 676707054,
676707456, 676707512, 676707514, 676707516, 676707584, 676708046, 676708130, 676708986, 676709024, 676709040, 676709044, 676709430, 676709446, 676709480, 676709486, 676709632, 676709804, 676710266, 676710468, 676710818, 676711178, 676711374, 676711492, 676711796, 676711830,
676711836, 676711904, 676712044, 676712180, 676712768, 676712794, 676712798, 676712970, 676712982, 676713172, 676713190, 676713328, 676713336, 676713528, 676713734, 676713736, 676713936, 676714066, 676714194, 676714196, 676714236, 676714528, 676714574, 676714916, 676714958,
676715110, 676715424, 676715432, 676715460, 676715488, 676715754, 676716034, 676716338, 676716354, 676716356, 676716570, 676716636, 676716662, 676716710, 676716774, 676716780, 676716938, 676716968, 676717030, 676717046, 676717280, 676717378, 676717380, 676717388, 676717724,
676717886, 676717908, 676717926, 676718122, 676718424, 676718724, 676718758, 676718824, 676718888, 676719230, 676719484, 676719564, 676719610, 676720126, 676720142, 676720160, 676720518, 676720572, 676721190, 676721406, 676721532, 676721784, 676721798, 676721808, 676722036,
676722142, 676722716, 676723272, 676723826, 676723882, 676723900, 676724202, 676724238, 676724388, 676724616, 676724648, 676724786, 676725032, 676725270, 676725324, 676725478, 676725600, 676725708, 676725710, 676725728, 676725772, 676725896, 676726008, 676726168, 676726304,
676726346, 676726420, 676726720, 676727372, 676727390, 676727618, 676727674, 676727686, 676728200, 676728204, 676728228, 676728632, 676728674, 676728818, 676728918, 676729002, 676729020, 676729086, 676729368, 676729742, 676729922, 676729938, 676729950, 676730040, 676730122,
676730142, 676730304, 676730356, 676730512, 676730514, 676730862, 676731114, 676731678, 676731844, 676731868, 676731950, 676731952, 676731968, 676732008, 676732036, 676732232, 676732288, 676732292, 676732304, 676732338, 676732470, 676732668, 676732872, 676732894, 676732946,
676733040, 676733262, 676733510, 676733742, 676733834, 676733836, 676733916, 676734058, 676734120, 676734286, 676734320, 676734372, 676734374, 676734654, 676734656, 676734696, 676734814, 676735010, 676735252, 676736114, 676736584, 676736708, 676736836, 676737054, 676737100,
676737102, 676737108, 676737148, 676737200, 676737202, 676737886, 676738040, 676738044, 676738316, 676738490, 676738772, 676738784, 676738860, 676738862, 676739014, 676739180, 676739446, 676739774, 676739978, 676739980, 676740142, 676740144, 676740196, 676740232, 676740782,
676740814, 676740850, 676740858, 676741012, 676741086, 676741090, 676741154, 676741156, 676741512, 676741652, 676741808, 676741824, 676741828, 676741838, 676741840, 676742222, 676742228, 676742312, 676742342, 676742420, 676742466, 676742658, 676742838, 676743260, 676743404,
676743514, 676743920, 676743948, 676743950, 676744072, 676744140, 676744414, 676744554, 676745048, 676745050, 676745182, 676745194, 676745224, 676745232, 676745270, 676745536, 676745538, 676745582, 676745864, 676745948, 676745982, 676746758, 676746838, 676747102, 676747108,
676747170, 676747184, 676747204, 676747700, 676748418, 676748484, 676748706, 676748888, 676749102, 676749124, 676749198, 676749318, 676749798, 676749984, 676750588, 676750798, 676751064, 676751220, 676751228, 676751446, 676751784, 676751886, 676751888, 676751958, 676752016,
676752332, 676752454, 676752476, 676752764, 676753380, 676753522, 676753618, 676753792, 676753842, 676753948, 676754364, 676754532, 676754732, 676755030, 676755248, 676755262, 676755514, 676755520, 676755534, 676755762, 676756304, 676756436, 676756496, 676756526, 676756538,
676756556, 676756678, 676757014, 676757290, 676757348, 676757396, 676757410, 676757838, 676757910, 676757962, 676758090, 676758126, 676758582, 676758884, 676758930, 676758946, 676759580, 676759600, 676760172, 676760348, 676760476, 676760762, 676761124, 676761306, 676761350,
676761578, 676761686, 676761906, 676762126, 676762246, 676762286, 676763080, 676763082, 676763150, 676763202, 676763250, 676763392, 676763402, 676763446, 676763490, 676763658, 676763716, 676763870, 676763888, 676764074, 676764160, 676764162, 676764214, 676764422, 676764538,
676764864, 676764870, 676765442, 676765464, 676765510, 676765512, 676765532, 676766006, 676766566, 676766768, 676766784, 676766822, 676766836, 676766854, 676766908, 676767134, 676767148, 676767440, 676767470, 676767598, 676767682, 676767742, 676768054, 676768128, 676768304,
676768326, 676768366, 676768444, 676768462, 676768496, 676768598, 676768812, 676768966, 676769196, 676769218, 676769250, 676769368, 676769418, 676769846, 676769922, 676770254, 676770304, 676770378, 676770720, 676770828, 676770882, 676770962, 676771178, 676771310, 676771444,
676771484, 676771502, 676772364, 676772424, 676772516, 676772586, 676772702, 676773222, 676773250, 676773432, 676773510, 676773532, 676773548, 676773562, 676773668, 676774498, 676774624, 676774734, 676774858, 676775144, 676775552, 676775746, 676775790, 676775996, 676776206,
676776210, 676776548, 676776874, 676777072, 676777076, 676777080, 676777288, 676777290, 676777294, 676777744, 676777782, 676777904, 676777964, 676778012, 676778162, 676778260, 676778308, 676778356, 676778834, 676778884, 676778984, 676779194, 676779254, 676779434, 676779648,
676779656, 676779846, 676779878, 676779880, 676779902, 676779930, 676779946, 676780120, 676780122, 676780656, 676781074, 676781076, 676781178, 676781186, 676781226, 676781360, 676781676, 676781678, 676781706, 676781762, 676781972, 676781998, 676782324, 676782470, 676783260,
676783546, 676783692, 676783746, 676784514, 676784570, 676785508, 676785564, 676785666, 676785668, 676786288, 676786296, 676786616, 676786638, 676786730, 676786734, 676787022, 676787334, 676787530, 676787562, 676787730, 676788070, 676788186, 676788294, 676788330, 676788348,
676788408, 676788596, 676788598, 676788720, 676788778, 676789302, 676789810, 676789970, 676790000, 676790060, 676790258, 676790436, 676790952, 676791176, 676791252, 676791370, 676791558, 676791648, 676791740, 676792158, 676792206, 676792430, 676792564, 676792580, 676792720,
676793212, 676793388, 676793392, 676793662, 676793792, 676793810, 676794770, 676794892, 676795044
